# Acarbose and validamycin biosynthesis - Streptomyces davaonensis
KEGG pathway sdv00525
Organism: Streptomyces davaonensis (Prokaryotes > Bacteria > Actinomycetota > Streptomyces)
Genes are placed on KEGG's reference pathway by orthology. The organism may not use every step.
Class: Metabolism > Biosynthesis of other secondary metabolites

## Reactions
- 5-epi-Valiolol 7-phosphate <=> 1-epi-Valienol 7-phosphate (R11244). Catalysed by cyclitol oxidoreductase: BN159_8021.
- Acarbose => Acarbose 7IV-phosphate. ATP + Acarbose <=> ADP + Acarbose 7IV-phosphate (R11184, EC 2.7.1.187). Catalysed by acarbose 7IV-phosphotransferase: BN159_1685.
- D-Glucose 1-phosphate => dTDP-glucose. dTTP + D-Glucose 1-phosphate <=> Diphosphate + dTDP-glucose (R02328, EC 2.7.7.24). Catalysed by glucose-1-phosphate thymidylyltransferase: strD3 (BN159_2354), strD1 (BN159_1025), acbA (BN159_2503).
- dTDP-glucose => dTDP-4-oxo-6-deoxy-D-glucose. dTDP-glucose <=> dTDP-4-oxo-6-deoxy-D-glucose + H2O (R06513, EC 4.2.1.46). Catalysed by dTDP-glucose 4,6-dehydratase: strE3 (BN159_2353), strE1 (BN159_1024), BN159_0692, acbB (BN159_2502).
